Organism: Tarenaya hassleriana
Source: MapMan bin assignment (PLAZA 5.0)

Subgroup 1 (2):
THA.LOC104803282, THA.LOC104823215

Subgroup 2 (2):
THA.LOC104802373, THA.LOC104807237

Subgroup 3 (6):
THA.LOC104815591 THA.LOC104820486 THA.LOC104820674 THA.LOC104822855 THA.LOC104822858 THA.LOC104827159

Subgroup 4 (2):
THA.LOC104813074, THA.LOC104810264

MapMan bin: Lipid metabolism > lipid degradation > triacylglycerol lipase activities > diacyl-/triacylglycerol lipase activities
Identifier: 5.7.1.2
Parent bin: Lipid metabolism > lipid degradation > triacylglycerol lipase activities
Child terms with annotated genes: Lipid metabolism > lipid degradation > triacylglycerol lipase activities > diacyl-/triacylglycerol lipase activities > lipase (Patatin/SDP) (2); Lipid metabolism > lipid degradation > triacylglycerol lipase activities > diacyl-/triacylglycerol lipase activities > lipase (LIP) (2); Lipid metabolism > lipid degradation > triacylglycerol lipase activities > diacyl-/triacylglycerol lipase activities > lipase (OBL) (6); Lipid metabolism > lipid degradation > triacylglycerol lipase activities > diacyl-/triacylglycerol lipase activities > lipase (ATGL) (2)
